Novobiocin biosynthesis - Chlorobium chlorochromatii
KEGG pathway cch00401
Organism: Chlorobium chlorochromatii (Prokaryotes > Bacteria > Chlorobiota > Chlorobium)
The steps and any description are KEGG's general ones. This genome's genes are matched to them by orthology.
Class: Metabolism > Biosynthesis of other secondary metabolites

## Reactions
  L-Tyrosine <=> 3-(4-Hydroxyphenyl)pyruvate. L-Tyrosine + 2-Oxoglutarate <=> 3-(4-Hydroxyphenyl)pyruvate + L-Glutamate (R00734, EC 2.6.1.1, 2.6.1.9). Catalysed by aspartate aminotransferase: Cag_1440; histidinol-phosphate aminotransferase: Cag_1086.
  Prephenate => 3-(4-Hydroxyphenyl)pyruvate. Prephenate + NAD+ <=> 3-(4-Hydroxyphenyl)pyruvate + CO2 + NADH + H+ (R01728, EC 1.3.1.12). Catalysed by prephenate dehydrogenase: Cag_0018.
